Tricarboxylic acid cycle in Planktotalea frisia

Class: Carbohydrate metabolism. Proteins placed by automatic annotation (unreviewed entries).

Sub-pathway: isocitrate from oxaloacetate
Step 1 of 2: citrate synthase (unknown stereospecificity) (EC 2.3.3.16); citrate (Si)-synthase (EC 2.3.3.1). Genes: gltA_3 (PFRI_16210, A0A1L9NY64)
  oxaloacetate + acetyl-CoA + H2O = citrate + CoA + H(+) [RHEA:16845]
Step 2 of 2: aconitate hydratase (EC 4.2.1.3); 2-methylisocitrate dehydratase (EC 4.2.1.99). Genes: acnA (PFRI_16770, A0A1L9NXR2)
  citrate = D-threo-isocitrate [RHEA:10336]
  (2S,3R)-3-hydroxybutane-1,2,3-tricarboxylate = 2-methyl-cis-aconitate + H2O [RHEA:17941]

Sub-pathway: succinate from succinyl-CoA (ligase route)
Step 1 of 1: succinate--CoA ligase (ADP-forming) (EC 6.2.1.5); succinate--CoA ligase (GDP-forming) (EC 6.2.1.4). Genes: sucD (PFRI_23670, A0A1L9NW10)
  succinate + ATP + CoA = succinyl-CoA + ADP + phosphate [RHEA:17661]
  GTP + succinate + CoA = succinyl-CoA + GDP + phosphate [RHEA:22120]
Step 1 of 1: succinate--CoA ligase (ADP-forming) (EC 6.2.1.5); succinate--CoA ligase (GDP-forming) (EC 6.2.1.4); malate--CoA ligase (EC 6.2.1.9). Genes: sucC (PFRI_23640, A0A1L9NWB5)
  succinate + ATP + CoA = succinyl-CoA + ADP + phosphate [RHEA:17661]
  GTP + succinate + CoA = succinyl-CoA + GDP + phosphate [RHEA:22120]
  (S)-malate + ATP + CoA = (S)-malyl-CoA + ADP + phosphate [RHEA:26193]

Sub-pathway: fumarate from succinate (eukaryal route)
Step 1 of 1: succinate dehydrogenase (EC 1.3.5.1). Genes: sdhB (PFRI_23510, A0A1L9NW55), sdhA (PFRI_23530, A0A1L9NWA0)
  a quinone + succinate = fumarate + a quinol [RHEA:40523]

Sub-pathway: (S)-malate from fumarate
Step 1 of 1: fumarate hydratase (EC 4.2.1.2). Genes: fumC (PFRI_27790, A0A1L9NV17)
  (S)-malate = fumarate + H2O [RHEA:12460]

Not placed at a step:
Other members. Genes: PFRI_23540 (A0A1L9NWA5)
